EMBL GEMs Mangrovimonas yunxiaonensis LY01: Purine metabolism
Organism: Mangrovimonas yunxiaonensis LY01
3 reactions and 2 genes.
The model file names no subsystems; reactions are grouped by the subsystem or pathway that their identifiers have in BiGG, VMH, KEGG or MetaCyc, so a group may be only a fragment of its pathway.

- Allantoin [extracellular space] + H+ [extracellular space] <=> Allantoin [cytosol] + H+ [cytosol]. Allantoin transport in via proton symport, no gene assigned.
- ATP + Deoxyadenosine => ADP + DAMP + H+ in the cytosol. Deoxyadenosine kinase (EC 2.7.1.76), encoded by WP_036118941.1.
- ATP + Deoxyguanosine => ADP + DGMP + H+ in the cytosol. Deoxyguanosine kinase (EC 2.7.1.113, 2.7.1.145, 2.7.1.74), encoded by WP_036118971.1.

Genes: WP_036118941.1, WP_036118971.1